Organism: Vitis vinifera. Proteins placed by automatic annotation (unreviewed entries).

Sub-pathway: L-tryptophan from chorismate
Step 4 of 5: indole-3-glycerol-phosphate synthase (EC 4.1.1.48). Genes: VIT_12s0057g01240 (D7TD92)
  1-(2-carboxyphenylamino)-1-deoxy-D-ribulose 5-phosphate + H(+) = (1S,2R)-1-C-(indol-3-yl)glycerol 3-phosphate + CO2 + H2O [RHEA:23476]
Step 5 of 5: tryptophan synthase (EC 4.2.1.20). Genes: VIT_14s0083g00460 (D7SMI3), VIT_07s0141g00210 (F6GXL4), VIT_19s0177g00310 (F6H9B6)
  (1S,2R)-1-C-(indol-3-yl)glycerol 3-phosphate + L-serine = D-glyceraldehyde 3-phosphate + L-tryptophan + H2O [RHEA:10532]

Not placed at a step:
Other members. Genes: VIT_13s0067g01110 (D7T4N6), VIT_06s0004g06320 (F6GUT2), ASA1 (M9UZQ2), A0A1U9YG87, VIT_10s0116g00710 (A0ACM8QNU6)

Pathway: L-tryptophan biosynthesis (amino-acid biosynthesis) in Vitis vinifera.
